Lycopene biosynthesis in Chamaesiphon minutus PCC 6605

Class: Carotenoid biosynthesis. Proteins placed by automatic annotation (unreviewed entries).

Member: 9,9'-di-cis-zeta-carotene desaturase (EC 1.3.5.6). Genes: Cha6605_0709 (K9UC20)
  9,9'-di-cis-zeta-carotene + 2 a quinone = 7,7',9,9'-tetra-cis-lycopene + 2 a quinol [RHEA:30955]
Other members. Genes: Cha6605_4759 (K9UN95)
